L-homocysteine biosynthesis in Trichoplusia ni

Class: Amino-acid biosynthesis. Proteins placed by automatic annotation (unreviewed entries).

Sub-pathway: L-homocysteine from S-adenosyl-L-homocysteine
Step 1 of 1: adenosylhomocysteinase (EC 3.13.2.1). Genes: LOC113493478 (A0A7E5VG48), LOC113499906 (A0A7E5W6N0)
  S-adenosyl-L-homocysteine + H2O = L-homocysteine + adenosine [RHEA:21708]
